# Protein modification > phosphorylation > CAMK protein kinase superfamily

Organism: Glycine max
Source: MapMan bin assignment (MapMan store resource 533)

Protein modification > phosphorylation > CAMK protein kinase superfamily > SNF1-related SnRK1 kinase complex (29):
- LOC100776754 (SNF1-related protein kinase regulatory subunit gamma-1)
- LOC100777497 (SNF1-related protein kinase regulatory subunit beta-2)
- LOC100778117 (sucrose nonfermenting 4-like protein)
- LOC100779500 (SNF1-related protein kinase regulatory subunit gamma-1-like)
- LOC100779991 (SNF1-related protein kinase catalytic subunit alpha KIN10)
- LOC100780629 (SNF1-related protein kinase regulatory subunit gamma-1)
- LOC100781819 (sucrose nonfermenting 4-like protein)
- LOC100783251 (sucrose nonfermenting 4-like protein)
- LOC100785077 (SNF1-related protein kinase regulatory subunit beta-3)
- LOC100785692 (sucrose nonfermenting 4-like protein)
- LOC100786269 (SNF1-related protein kinase regulatory subunit beta-2)
- LOC100789052 (SNF1-related protein kinase regulatory subunit beta-1)
- LOC100790062 (sucrose nonfermenting 4-like protein)
- LOC100793165 (SNF1-related protein kinase regulatory subunit beta-1)
- LOC100796687 (SNF1-related protein kinase catalytic subunit alpha KIN10)
- LOC100800376 (SNF1-related protein kinase regulatory subunit gamma-1-like)
- LOC100801399 (SNF1-related protein kinase regulatory subunit beta-2)
- LOC100804752 (SNF1-related protein kinase regulatory subunit beta-2)
- LOC100805688 (SNF1-related protein kinase regulatory subunit beta-2)
- LOC100810976 (sucrose nonfermenting 4-like protein)
- LOC100811585 (SNF1-related protein kinase regulatory subunit beta-2)
- LOC100812388 (SNF1-related protein kinase regulatory subunit gamma-1)
- LOC100814655 (sucrose nonfermenting 4-like protein)
- LOC100815681 (sucrose nonfermenting 4-like protein)
- LOC100818156 (SNF1-related protein kinase regulatory subunit gamma-1)
- LOC100819351 (SNF1-related protein kinase regulatory subunit gamma-1-like)
- LOC102661902 (SNF1-related protein kinase regulatory subunit beta-3)
- SNRK1 (SNF-1-like serine/threonine protein kinase)
- SNRK1.1 (sucrose non-fermenting-1 related protein kinase)

Protein modification > phosphorylation > CAMK protein kinase superfamily > SNF1-related protein kinase (SnRK2) (22):
- LOC100782714 (serine/threonine-protein kinase SAPK3-like)
- LOC100783967 (serine/threonine-protein kinase SRK2I)
- LOC100786190 (serine/threonine-protein kinase SRK2A)
- LOC100786389 (serine/threonine-protein kinase SRK2E)
- LOC100788440 (serine/threonine-protein kinase SRK2I)
- LOC100788662 (serine/threonine-protein kinase SAPK2)
- LOC100793276 (serine/threonine-protein kinase SAPK2)
- LOC100796253 (serine/threonine-protein kinase SRK2E)
- LOC100798091 (serine/threonine-protein kinase SAPK2)
- LOC100801175 (serine/threonine-protein kinase SAPK10)
- LOC100804018 (serine/threonine-protein kinase SRK2A-like)
- LOC100804702 (serine/threonine-protein kinase SRK2E)
- LOC100806771 (serine/threonine-protein kinase SRK2E)
- LOC100806949 (serine/threonine-protein kinase SRK2I)
- LOC100807981 (serine/threonine-protein kinase SAPK2)
- LOC100809324 (serine/threonine-protein kinase SRK2A)
- LOC100812259 (serine/threonine-protein kinase SRK2A)
- LOC100817713 (serine/threonine-protein kinase SAPK3)
- SPK-1 (protein kinase)
- SPK-2 (protein kinase 2)
- SPK-3 (protein kinase 3)
- SPK-4 (protein kinase)

Protein modification > phosphorylation > CAMK protein kinase superfamily > SNF1-related protein kinase (SnRK3) (50):
- glyma.02g235100
- glyma.04g061500
- glyma.10g001700
- glyma.13g069500
- glyma.14g040200
- glyma.19g111300
- LOC100777218 (CBL-interacting serine/threonine-protein kinase 9)
- LOC100777468 (CBL-interacting serine/threonine-protein kinase 1)
- LOC100779316 (CBL-interacting serine/threonine-protein kinase 10)
- LOC100780478 (CBL-interacting serine/threonine-protein kinase 5)
- LOC100780524 (CBL-interacting serine/threonine-protein kinase 1)
- LOC100781111 (CBL-interacting serine/threonine-protein kinase 6)
- LOC100784173 (CBL-interacting serine/threonine-protein kinase 4)
- LOC100784566 (CBL-interacting serine/threonine-protein kinase 8-like)
- LOC100784786 (CBL-interacting protein kinase 24)
- LOC100785444 (CBL-interacting serine/threonine-protein kinase 8)
- LOC100786078 (CBL-interacting serine/threonine-protein kinase 12)
- LOC100786097 (CBL-interacting serine/threonine-protein kinase 21)
- LOC100788245 (CBL-interacting serine/threonine-protein kinase 14)
- LOC100788568 (CBL-interacting serine/threonine-protein kinase 6)
- LOC100788746 (CBL-interacting serine/threonine-protein kinase 23)
- LOC100790133 (CBL-interacting serine/threonine-protein kinase 12)
- LOC100790905 (CBL-interacting serine/threonine-protein kinase 10)
- LOC100791002 (CBL-interacting serine/threonine-protein kinase 9)
- LOC100794136 (CBL-interacting serine/threonine-protein kinase 9)
- LOC100794566 (protein kinase superfamily protein)
- LOC100799169 (CBL-interacting serine/threonine-protein kinase 11)
- LOC100801065 (CBL-interacting serine/threonine-protein kinase 5)
- LOC100801834 (CBL-interacting protein kinase 2)
- LOC100803787 (CBL-interacting protein kinase 2)
- LOC100804244 (CBL-interacting serine/threonine-protein kinase 5)
- LOC100805710 (CBL-interacting serine/threonine-protein kinase 1-like)
- LOC100806762 (CBL-interacting serine/threonine-protein kinase 6)
- LOC100807567 (CBL-interacting serine/threonine-protein kinase 12)
- LOC100807927 (CBL-interacting protein kinase 5)
- LOC100810319 (CBL-interacting serine/threonine-protein kinase 14)
- LOC100811380 (CBL-interacting serine/threonine-protein kinase 24)
- LOC100811834 (CBL-interacting serine/threonine-protein kinase 4)
- LOC100811923 (CBL-interacting protein kinase 2)
- LOC100812424 (CBL-interacting serine/threonine-protein kinase 25)
- LOC100813117 (CBL-interacting serine/threonine-protein kinase 8)
- LOC100814720 (CBL-interacting serine/threonine-protein kinase 12)
- LOC100814847 (CBL-interacting serine/threonine-protein kinase 10)
- LOC100815088 (CBL-interacting serine/threonine-protein kinase 11)
- LOC100815651 (CBL-interacting protein kinase 2)
- LOC100815660 (CBL-interacting serine/threonine-protein kinase 1)
- LOC100816254 (CBL-interacting protein kinase 2)
- LOC100816735 (CBL-interacting serine/threonine-protein kinase 8)
- LOC102667541 (CBL-interacting protein kinase 23)
- LOC547644 (SOS2-like protein kinase)

Protein modification > phosphorylation > CAMK protein kinase superfamily > protein kinase (CDPK) (49):
- CDPK (Calcium-dependent protein kinase SK5)
- CDPK-BETA (calmodulin-like domain protein kinase isoenzyme beta)
- CDPK-GAMMA (calmodulin-like domain protein kinase isoenzyme gamma)
- glyma.17g260900
- glyma.18g202100
- LOC100775885 (calcium-dependent protein kinase 2)
- LOC100777096 (calcium-dependent protein kinase 1)
- LOC100778173 (calcium-dependent protein kinase 26)
- LOC100778471 (calcium-dependent protein kinase 20)
- LOC100779935 (calcium-dependent protein kinase 10)
- LOC100781355 (calcium-dependent protein kinase 17)
- LOC100781666 (calcium-dependent protein kinase 28)
- LOC100783079 (calcium-dependent protein kinase 1)
- LOC100783922 (calcium-dependent protein kinase 13)
- LOC100790443 (calcium-dependent protein kinase SK5-like)
- LOC100790745 (calcium-dependent protein kinase 32)
- LOC100792610 (calcium-dependent protein kinase 2)
- LOC100793377 (calcium-dependent protein kinase 26)
- LOC100794568 (calcium-dependent protein kinase 33)
- LOC100794852 (calcium-dependent protein kinase 33)
- LOC100797449 (calcium-dependent protein kinase 1)
- LOC100798651 (calcium-dependent protein kinase 2)
- LOC100798941 (calcium-dependent protein kinase 16)
- LOC100800415 (calcium-dependent protein kinase 26)
- LOC100800559 (calcium-dependent protein kinase 10)
- LOC100800664 (calcium-dependent protein kinase 10)
- LOC100801716 (calcium-dependent protein kinase 24)
- LOC100805954 (calcium-dependent protein kinase 28)
- LOC100805961 (calcium-dependent protein kinase SK5-like)
- LOC100806678 (calcium-dependent protein kinase SK5-like)
- LOC100808399 (calcium-dependent protein kinase 32)
- LOC100808536 (calcium-dependent protein kinase 1)
- LOC100809838 (calcium-dependent protein kinase 10)
- LOC100811596 (calcium-dependent protein kinase 11)
- LOC100812316 (calcium-dependent protein kinase 26)
- LOC100812843 (calcium-dependent protein kinase 2)
- LOC100813232 (calcium-dependent protein kinase 20)
- LOC100814475 (calcium-dependent protein kinase 26)
- LOC100815320 (calcium-dependent protein kinase 32)
- LOC100816157 (calcium-dependent protein kinase 29)
- LOC100816859 (calcium-dependent protein kinase 2)
- LOC100817249 (calcium-dependent protein kinase 28)
- LOC100817321 (calcium-dependent protein kinase 1)
- LOC100818929 (calcium-dependent protein kinase 24)
- LOC100819061 (calcium-dependent protein kinase 34)
- LOC100819792 (calcium-dependent protein kinase 1)
- LOC100820422 (calcium-dependent protein kinase 34)
- LOC102659421 (calcium-dependent protein kinase SK5-like)
- LOC102666917 (calcium-dependent protein kinase 4)

Protein modification > phosphorylation > CAMK protein kinase superfamily > protein kinase (CRK) (11):
- LOC100783262 (CDPK-related kinase 1)
- LOC100792058 (CDPK-related kinase 3)
- LOC100794177 (CDPK-related kinase 5)
- LOC100794478 (CDPK-related kinase 6)
- LOC100796256 (CDPK-related kinase 3)
- LOC100798913 (CDPK-related kinase 5)
- LOC100803313 (CDPK-related kinase 5)
- LOC100803625 (CDPK-related kinase 7)
- LOC100803631 (CDPK-related kinase 4)
- LOC100807672 (CDPK-related kinase 5)
- LOC100815721 (CDPK-related kinase 5)

Protein modification > phosphorylation > CAMK protein kinase superfamily > protein kinase (PEPRK) (5):
LOC100776088 LOC100788327 LOC100801753 LOC100809977 LOC100812729

Protein modification > phosphorylation > CAMK protein kinase superfamily > PEP carboxylase kinase (PPCK) (4):
PPCK2, PPCK4, PPCK3, PPCK1

Protein modification > phosphorylation > CAMK protein kinase superfamily > protein kinase (CCaMK) (2):
- LOC732616 (calcium and calcium/calmodulin-dependent serine/threonine-protein kinase)
- LOC100780887 (calcium and calcium/calmodulin-dependent serine/threonine-protein kinase)

Protein modification > phosphorylation > CAMK protein kinase superfamily > protein kinase (GRIK) (4):
- LOC100776013 (serine/threonine-protein kinase GRIK1)
- LOC100807940 (serine/threonine-protein kinase GRIK1)
- LOC100816625 (serine/threonine-protein kinase GRIK2)
- LOC100789178 (serine/threonine-protein kinase GRIK1)

Identifier: 18.4.5
Parent bin: Protein modification > phosphorylation
Child terms with annotated genes: Protein modification > phosphorylation > CAMK protein kinase superfamily > SNF1-related SnRK1 kinase complex (29); Protein modification > phosphorylation > CAMK protein kinase superfamily > SNF1-related protein kinase (SnRK2) (22); Protein modification > phosphorylation > CAMK protein kinase superfamily > SNF1-related protein kinase (SnRK3) (50); Protein modification > phosphorylation > CAMK protein kinase superfamily > protein kinase (CDPK) (49); Protein modification > phosphorylation > CAMK protein kinase superfamily > protein kinase (CRK) (11); Protein modification > phosphorylation > CAMK protein kinase superfamily > protein kinase (PEPRK) (5); Protein modification > phosphorylation > CAMK protein kinase superfamily > PEP carboxylase kinase (PPCK) (4); Protein modification > phosphorylation > CAMK protein kinase superfamily > protein kinase (CCaMK) (2); Protein modification > phosphorylation > CAMK protein kinase superfamily > protein kinase (GRIK) (4)
